MapMan bin: Vesicle trafficking > retrograde trafficking > Coat protein I (COPI) coatomer machinery > coat protein recruiting > ARF-GTPase activation > class II ARF-GAP protein
Species: Chenopodium quinoa
Database: MapMan bin assignment (MapMan store resource 546)
Identifier: 22.2.1.2.3.2
Parent bin: Vesicle trafficking > retrograde trafficking > Coat protein I (COPI) coatomer machinery > coat protein recruiting > ARF-GTPase activation

Genes assigned to this bin (8):
- aur62007295-ra
- aur62014729-ra
- aur62015604-ra
- aur62016911-ra
- aur62018710-ra
- aur62029315-ra
- aur62041756-ra
- aur62043298-ra
